# Tdrd15
Organism: Rattus norvegicus (translated from human by orthology)
Evidence: text mining, prediction, high-throughput screens or automatic expansion of pathway diagrams; not curated as such by hand
Identifier: A0A8I5ZPL0

Text-mined or predicted regulation:
1. Transcription factors without a cited paper, each regulates transcription of Tdrd15: A6JX14, Nfe2l1 [ReMap, DoRothEA confidence D]